MapMan bin: Protein homeostasis > autophagy > phagophore expansion > ATG8-phosphatidylethanolamine conjugation system
Species: Lotus japonicus
Database: MapMan bin assignment (MapMan store resource 543)
Identifier: 19.3.3.4
Parent bin: Protein homeostasis > autophagy > phagophore expansion
Child terms with annotated genes: Protein homeostasis > autophagy > phagophore expansion > ATG8-phosphatidylethanolamine conjugation system > ubiquitin-fold protein (ATG8) (6); Protein homeostasis > autophagy > phagophore expansion > ATG8-phosphatidylethanolamine conjugation system > ATG8-maturation peptidase (ATG4) (1); Protein homeostasis > autophagy > phagophore expansion > ATG8-phosphatidylethanolamine conjugation system > ATG8-conjugation E2 protein (ATG3) (1)

Protein homeostasis > autophagy > phagophore expansion > ATG8-phosphatidylethanolamine conjugation system > ubiquitin-fold protein (ATG8) (6):
lotjagi3g1v0188200, lotjagi3g1v0466800, lotjagi4g1v0204700, lotjagi4g1v0312500, lotjagi5g1v0240300, lotjagi6g1v0294400

Protein homeostasis > autophagy > phagophore expansion > ATG8-phosphatidylethanolamine conjugation system > ATG8-maturation peptidase (ATG4) (1):
- lotjagi1g1v0492700

Protein homeostasis > autophagy > phagophore expansion > ATG8-phosphatidylethanolamine conjugation system > ATG8-conjugation E2 protein (ATG3) (1):
lotjagi3g1v0552800
